Threonine and Lysine Metabolism in Flavobacterium degerlachei DSM 15718
Subsystem of EMBL GEMs Flavobacterium degerlachei DSM 15718, a genome-scale metabolic model of Flavobacterium degerlachei DSM 15718. It holds 12 reactions and 12 genes.
The model file names no subsystems; reactions are grouped by the subsystem or pathway that their identifiers have in BiGG, VMH, KEGG or MetaCyc, so a group may be only a fragment of its pathway.

reaction | equation | compartment | EC | gene rule | PMID
Aspartate kinase | L-Aspartate + ATP ⇌ 4-Phospho-L-aspartate + ADP | cytosol | 2.7.2.4 | WP_091429168.1 or WP_091434988.1 | -
Aspartate-semialdehyde dehydrogenase | L-Aspartate 4-semialdehyde + NADP+ + Phosphate ⇌ 4-Phospho-L-aspartate + H+ + NADPH | cytosol | 1.2.1.11 | WP_091428375.1 | -
L-allo-threonine dehydrogenase | L-Allo-threonine + NADP+ ⇌ L-2-Amino-3-oxobutanoate + H+ + NADPH | cytosol | 1.1.1.381 | WP_091428939.1 | -
Homoserine dehydrogenase (NADPH) | L-Homoserine + NADP+ ⇌ L-Aspartate 4-semialdehyde + H+ + NADPH | cytosol | 1.1.1.3 | WP_091429168.1 | -
Dihydrodipicolinate synthase | L-Aspartate 4-semialdehyde + Pyruvate → 2,3-Dihydrodipicolinate + H+ + 2 H2O | cytosol | - | WP_091432122.1 | -
Homoserine kinase | ATP + L-Homoserine → ADP + H+ + O-Phospho-L-homoserine | cytosol | 2.7.1.39 | - | -
Threonine synthase | H2O + O-Phospho-L-homoserine → Phosphate + L-Threonine | cytosol | 4.2.3.1 | WP_091429172.1 | -
Succinyl-diaminopimelate desuccinylase | H2O + N-Succinyl-LL-2,6-diaminoheptanedioate → LL-2,6-Diaminoheptanedioate + Succinate | cytosol | 3.5.1.18 | WP_091434906.1 | -
Diaminopimelate epimerase | LL-2,6-Diaminoheptanedioate ⇌ Meso-2,6-Diaminoheptanedioate | cytosol | 5.1.1.7 | WP_091430994.1 | -
Diaminopimelate decarboxylase | Meso-2,6-Diaminoheptanedioate + H+ → CO2 + L-Lysine | cytosol | 4.1.1.20 | WP_091434025.1 | -
Succinyldiaminopimelate transaminase | 2-Oxoglutarate + N-Succinyl-LL-2,6-diaminoheptanedioate ⇌ L-Glutamate + N-Succinyl-2-L-amino-6-oxoheptanedioate | cytosol | 2.6.1.17 | WP_091431325.1 or WP_091432353.1 | -
Tetrahydrodipicolinate succinylase | H2O + Succinyl-CoA + 2,3,4,5-Tetrahydrodipicolinate → CoA + N-Succinyl-2-L-amino-6-oxoheptanedioate | cytosol | 2.3.1.117 | WP_091432420.1 | -

Genes: WP_091428375.1, WP_091429168.1, WP_091434988.1, WP_091428939.1, WP_091434025.1, WP_091430994.1, WP_091432122.1, WP_091434906.1, WP_091431325.1, WP_091432353.1, WP_091432420.1, WP_091429172.1